Organism: Aspergillus fumigatus Af293. Proteins placed by automatic annotation (unreviewed entries).

Member: UDP-N-acetylglucosamine--dolichyl-phosphate N-acetylglucosaminephosphotransferase (EC 2.7.8.15). Genes: AFUA_2G11240 (Q4X146)
  a di-trans,poly-cis-dolichyl phosphate + UDP-N-acetyl-alpha-D-glucosamine = an N-acetyl-alpha-D-glucosaminyl-diphospho-di-trans,poly-cis-dolichol + UMP [RHEA:13289]
Member: dolichyldiphosphatase (EC 3.6.1.43). Genes: AFUA_6G04240 (Q4WDC2)
  a di-trans,poly-cis-dolichyl diphosphate + H2O = a di-trans,poly-cis-dolichyl phosphate + phosphate + H(+) [RHEA:14385]
Member: dolichyl-phosphate-mannose--protein mannosyltransferase (EC 2.4.1.109). Genes: AFUA_1G07690 (Q4WJ05), AFUA_3G06450 (Q4WWN0)
  a di-trans,poly-cis-dolichyl beta-D-mannosyl phosphate + L-seryl-[protein] = 3-O-(alpha-D-mannosyl)-L-seryl-[protein] + a di-trans,poly-cis-dolichyl phosphate + H(+) [RHEA:17377]
  a di-trans,poly-cis-dolichyl beta-D-mannosyl phosphate + L-threonyl-[protein] = 3-O-(alpha-D-mannosyl)-L-threonyl-[protein] + a di-trans,poly-cis-dolichyl phosphate + H(+) [RHEA:53396]
Member: dolichyl-phosphate beta-D-mannosyltransferase (EC 2.4.1.83). Genes: AFUA_3G10400 (Q4WXR2)
  a di-trans,poly-cis-dolichyl phosphate + GDP-alpha-D-mannose = a di-trans,poly-cis-dolichyl beta-D-mannosyl phosphate + GDP [RHEA:21184]
Member: dolichyl-diphosphooligosaccharide--protein glycotransferase (EC 2.4.99.18). Genes: AFUA_8G04430 (Q4WCH2)
  a di-trans,poly-cis-dolichyl diphosphooligosaccharide + L-asparaginyl-[protein] = N(4)-(oligosaccharide-(1->4)-N-acetyl-beta-D-glucosaminyl-(1->4)-N-acetyl-beta-D-glucosaminyl)-L-asparaginyl-[protein] + a di-trans,poly-cis-dolichyl diphosphate + H(+) [RHEA:22980]
Member: GDP-Man:Man2GlcNAc2-PP-dolichol alpha-1,6-mannosyltransferase (EC 2.4.1.257); GDP-Man:Man1GlcNAc2-PP-dolichol alpha-1,3-mannosyltransferase (EC 2.4.1.132). Genes: AFUA_5G13210 (Q4WVT1)
  an alpha-D-Man-(1->3)-beta-D-Man-(1->4)-beta-D-GlcNAc-(1->4)-alpha-D-GlcNAc-diphospho-di-trans,poly-cis-dolichol + GDP-alpha-D-mannose = an alpha-D-Man-(1->3)-[alpha-D-Man-(1->6)]-beta-D-Man-(1->4)-beta-D-GlcNAc-(1->4)-alpha-D-GlcNAc-diphospho-di-trans,poly-cis-dolichol + GDP + H(+) [RHEA:29519]
  a beta-D-Man-(1->4)-beta-D-GlcNAc-(1->4)-alpha-D-GlcNAc-diphospho-di-trans,poly-cis-dolichol + GDP-alpha-D-mannose = an alpha-D-Man-(1->3)-beta-D-Man-(1->4)-beta-D-GlcNAc-(1->4)-alpha-D-GlcNAc-diphospho-di-trans,poly-cis-dolichol + GDP + H(+) [RHEA:29515]
Member: GDP-Man:Man3GlcNAc2-PP-dolichol alpha-1,2-mannosyltransferase (EC 2.4.1.131). Genes: AFUA_1G06890 (Q4WJ82)
  an alpha-D-Man-(1->3)-[alpha-D-Man-(1->6)]-beta-D-Man-(1->4)-beta-D-GlcNAc-(1->4)-alpha-D-GlcNAc-diphospho-di-trans,poly-cis-dolichol + 2 GDP-alpha-D-mannose = an alpha-D-Man-(1->2)-alpha-D-Man-(1->2)-alpha-D-Man-(1->3)-[alpha-D-Man-(1->6)]-beta-D-Man-(1->4)-beta-D-GlcNAc-(1->4)-alpha-D-GlcNAc-diphospho-di-trans,poly-cis-dolichol + 2 GDP + 2 H(+) [RHEA:29523]
Member: dolichyl-P-Man:Man7GlcNAc2-PP-dolichol alpha-1,6-mannosyltransferase (EC 2.4.1.260). Genes: AFUA_4G12900 (Q4WQI0)
  an alpha-D-Man-(1->2)-alpha-D-Man-(1->2)-alpha-D-Man-(1->3)-[alpha-D-Man-(1->2)-alpha-D-Man-(1->3)-alpha-D-Man-(1->6)]-beta-D-Man-(1->4)-beta-D-GlcNAc-(1->4)-alpha-D-GlcNAc-diphospho-di-trans,poly-cis-dolichol + a di-trans,poly-cis-dolichyl beta-D-mannosyl phosphate = an alpha-D-Man-(1->2)-alpha-D-Man-(1->2)-alpha-D-Man-(1->3)-[alpha-D-Man-(1->2)-alpha-D-Man-(1->3)-[alpha-D-Man-(1->6)]-alpha-D-Man-(1->6)]-beta-D-Man-(1->4)-beta-D-GlcNAc-(1->4)-alpha-D-GlcNAc-diphospho-di-trans,poly-cis-dolichol + a di-trans,poly-cis-dolichyl phosphate + H(+) [RHEA:29535]
Member: dolichyl-P-Glc:Glc1Man9GlcNAc2-PP-dolichol alpha-1,3-glucosyltransferase (EC 2.4.1.265). Genes: AFUA_2G16790 (Q4WZI7)
  an alpha-D-Glc-(1->3)-alpha-D-Man-(1->2)-alpha-D-Man-(1->2)-alpha-D-Man-(1->3)-[alpha-D-Man-(1->2)-alpha-D-Man-(1->3)-[alpha-D-Man-(1->2)-alpha-D-Man-(1->6)]-alpha-D-Man-(1->6)]-beta-D-Man-(1->4)-beta-D-GlcNAc-(1->4)-alpha-D-GlcNAc-diphospho-di-trans,poly-cis-dolichol + a di-trans,poly-cis-dolichyl beta-D-glucosyl phosphate = an alpha-D-Glc-(1->3)-alpha-D-Glc-(1->3)-alpha-D-Man-(1->2)-alpha-D-Man-(1->2)-alpha-D-Man-(1->3)-[alpha-D-Man-(1->2)-alpha-D-Man-(1->3)-[alpha-D-Man-(1->2)-alpha-D-Man-(1->6)]-alpha-D-Man-(1->6)]-beta-D-Man-(1->4)-beta-D-GlcNAc-(1->4)-alpha-D-GlcNAc-diphospho-di-trans,poly-cis-dolichol + a di-trans,poly-cis-dolichyl phosphate + H(+) [RHEA:31307]
Member: ditrans,polycis-polyprenyl diphosphate synthase [(2E,6E)-farnesyl diphosphate specific] (EC 2.5.1.87). Genes: AFUA_8G02800 (Q4WBM3)
  n isopentenyl diphosphate + (2E,6E)-farnesyl diphosphate = a di-trans,poly-cis-polyprenyl diphosphate + n diphosphate [RHEA:53008]
Member: mannosyl-oligosaccharide 1,2-alpha-mannosidase (EC 3.2.1.113). Genes: AFUA_6G06790 (Q4WND0)
  N(4)-(alpha-D-Man-(1->2)-alpha-D-Man-(1->2)-alpha-D-Man-(1->3)-[alpha-D-Man-(1->3)-[alpha-D-Man-(1->2)-alpha-D-Man-(1->6)]-alpha-D-Man-(1->6)]-beta-D-Man-(1->4)-beta-D-GlcNAc-(1->4)-beta-D-GlcNAc)-L-asparaginyl-[protein] (N-glucan mannose isomer 8A1,2,3B1,3) + 3 H2O = N(4)-(alpha-D-Man-(1->3)-[alpha-D-Man-(1->3)-[alpha-D-Man-(1->6)]-alpha-D-Man-(1->6)]-beta-D-Man-(1->4)-beta-D-GlcNAc-(1->4)-beta-D-GlcNAc)-L-asparaginyl-[protein] (N-glucan mannose isomer 5A1,2) + 3 beta-D-mannose [RHEA:56028]
  N(4)-(alpha-D-Man-(1->2)-alpha-D-Man-(1->2)-alpha-D-Man-(1->3)-[alpha-D-Man-(1->2)-alpha-D-Man-(1->3)-[alpha-D-Man-(1->2)-alpha-D-Man-(1->6)]-alpha-D-Man-(1->6)]-beta-D-Man-(1->4)-beta-D-GlcNAc-(1->4)-beta-D-GlcNAc)-L-asparaginyl-[protein] (N-glucan mannose isomer 9A1,2,3B1,2,3) + 4 H2O = N(4)-(alpha-D-Man-(1->3)-[alpha-D-Man-(1->3)-[alpha-D-Man-(1->6)]-alpha-D-Man-(1->6)]-beta-D-Man-(1->4)-beta-D-GlcNAc-(1->4)-beta-D-GlcNAc)-L-asparaginyl-[protein] (N-glucan mannose isomer 5A1,2) + 4 beta-D-mannose [RHEA:56008]
Member: polyprenal reductase (EC 1.3.1.94). Genes: AFUA_1G05470 (Q4WJM4)
  a di-trans,poly-cis-dolichal + NADP(+) = a di-trans,poly-cis-polyprenal + NADPH + H(+) [RHEA:80727]
Other members. Genes: AFUA_7G02290 (Q4WAS1), AFUA_2G05790 (Q4WHD5), AFUA_2G02360 (Q4WIC2), AFUA_1G03810 (Q4WK39), AFUA_1G03020 (Q4WKB8), AFUA_6G12360 (Q4WLT8), AFUA_4G08660 (Q4WPB3), AFUA_4G10070 (Q4WPQ3), AFUA_1G13870 (Q4WS63), AFUA_5G08970 (Q4WUM4), AFUA_3G07700 (Q4WX00)

Pathway: protein glycosylation (protein modification) in Aspergillus fumigatus Af293.
